Aromatic Compound degradation in Burkholderia mallei ATCC 23344
Subsystem of EMBL GEMs Burkholderia mallei ATCC 23344, a genome-scale metabolic model of Burkholderia mallei ATCC 23344. It holds 4 reactions and 2 genes.
The model file names no subsystems; reactions are grouped by the subsystem or pathway that their identifiers have in BiGG, VMH, KEGG or MetaCyc, so a group may be only a fragment of its pathway.

- CoA + 4 H+ + O-Succinylbenzoyl-CoA <=> Succinyl-CoA + Benzoyl-CoA in the cytosol. Benzoylsuccinyl-CoA thiolase, no gene assigned.
- 4 H+ + Succinyl-CoA + Benzoate <=> Succinate + Benzoyl-CoA in the cytosol. Succinyl:benzoate CoA transferase, no gene assigned.
- H2O + NAD+ + Benzaldehyde => 2 H+ + NADH + Benzoate in the cytosol. Benzaldehyde dehydrogenase (EC 1.2.1.29), encoded by YP_105039.1.
- H2O + NAD+ + 4-Hydroxybenzaldehyde => 4-Hydroxybenzoate + 2 H+ + NADH in the cytosol. VNDH 2 (EC 1.2.1.64), encoded by YP_105039.1 or YP_105384.1.

Genes: YP_105039.1, YP_105384.1